A KEGG organism pathway
Organism: Zalophus californianus (California sea lion) (Eukaryotes > Animals > Mammals > Carnivora)
Genes are placed on KEGG's reference pathway by orthology. The organism may not use every step.

Interactions and regulation (reference wiring, genes placed by orthology):
- HSPB1 indirectly inhibits NFKB1/RELA.
- GNAQ group (GNAQ, GNA11, GNA14, GNA15) indirectly activates PLCB2 group (PLCB2, PLCB3, PLCB1, PLCB4).
- PLCB2 group activates PRKCA/PRKCB/PRKCG via Diacylglycerol.
- GNAS/GNAL/113936968 [GNAS] indirectly activates ADCY1.
- IL1B activates IL1R1/IL1R2.
- IL1R1/IL1R2 indirectly activates NFKB1/RELA.
- The complex of CD14 + TLR2/TLR4 indirectly activates NFKB1/RELA.
- ITGB2/ITGAM activates PIK3R3 group (PIK3R3, PIK3R2, PIK3R1, PIK3CB, PIK3CA, PIK3CD).
- PIK3R3 group indirectly activates Hydrogen peroxide.
- PRDX1 group (PRDX1, 113910377 [PRDX1], 113911074 [PRDX1], 113912872 [PRDX1], 113915991 [PRDX1], 113916715 [PRDX1], 113920938 [PRDX1], 113924674 [PRDX1], 113928011 [PRDX1], 113929401 [PRDX1], 113934870 [PRDX1], 118356037 [PRDX1], 118356142 [PRDX1], 118356454 [PRDX1], 118356910 [PRDX1], 118357370 [PRDX1]) inhibits Hydrogen peroxide.
- SERPINB3 group (SERPINB3, SERPINB10, SERPINB13, SERPINB9, SERPINB6) inhibits 113910206 [CTSG].

Genes:
- PIK3CB (113917022): phosphatidylinositol 4,5-bisphosphate 3-kinase catalytic subunit beta isoform isoform X1 [K00922; EC 2.7.1.153]
- PIK3CA (113918898): phosphatidylinositol 4,5-bisphosphate 3-kinase catalytic subunit alpha isoform [K00922; EC 2.7.1.153]
- PIK3CD (113924761): phosphatidylinositol 4,5-bisphosphate 3-kinase catalytic subunit delta isoform isoform X1 [K00922; EC 2.7.1.153]
- 113910206: cathepsin G-like [K01319; EC 3.4.21.20]
- ARG2 (113908714): arginase-2, mitochondrial isoform X1 [K01476; EC 3.5.3.1]
- ARG1 (113927431): arginase-1 isoform X1 [K01476; EC 3.5.3.1]
- CASP3 (113924509): caspase-3 isoform X1 [K02187; EC 3.4.22.56]
- NFKB1 (113924266): nuclear factor NF-kappa-B p105 subunit isoform X1 [K02580]
- PIK3R3 (113911688): phosphatidylinositol 3-kinase regulatory subunit gamma isoform X1 [K02649]
- PIK3R2 (113917179): phosphatidylinositol 3-kinase regulatory subunit beta [K02649]
- PIK3R1 (113928897): phosphatidylinositol 3-kinase regulatory subunit alpha isoform X1 [K02649]
- PRKCA (113939477): protein kinase C alpha type isoform X1 [K02677; EC 2.7.11.13]
- TNF (113927740): tumor necrosis factor [K03156]
- C8A (113910494): complement component C8 alpha chain isoform X1 [K03997]
- C8B (113915754): complement component C8 beta chain isoform X1 [K03998]
- C8G (113934630): complement component C8 gamma chain [K03999]
- C9 (113929525): complement component C9 isoform X1 [K04000]
- PRKACA (113916866): cAMP-dependent protein kinase catalytic subunit alpha isoform X1 [K04345; EC 2.7.11.11]
- PRKACB (113931821): LOW QUALITY PROTEIN: cAMP-dependent protein kinase catalytic subunit beta [K04345; EC 2.7.11.11]
- IL1R1 (113938587): interleukin-1 receptor type 1 isoform X1 [K04386]
- IL1R2 (113937488): interleukin 1 receptor type II [K04387]
- CD14 (113929013): LOW QUALITY PROTEIN: monocyte differentiation antigen CD14 [K04391]
- HSPB1 (113932425): heat shock protein beta-1 [K04455]
- IL1B (113937839): interleukin-1 beta [K04519]
- GNAS (113936966): guanine nucleotide-binding protein G(s) subunit alpha isoforms XLas isoform X1 [K04632]
- 113936968: guanine nucleotide-binding protein G(s) subunit alpha [K04632]
- GNAL (113912327): guanine nucleotide-binding protein G(olf) subunit alpha isoform X1 [K04633]
- GNAQ (113934691): guanine nucleotide-binding protein G(q) subunit alpha [K04634]
- GNA11 (113917830): guanine nucleotide-binding protein subunit alpha-11 [K04635]
- GNA14 (113935080): guanine nucleotide-binding protein subunit alpha-14 [K04636]
- GNA15 (113918895): guanine nucleotide-binding protein subunit alpha-15 [K04637]
- IFNG (113922097): interferon gamma isoform X1 [K04687]
- RELA (113914948): transcription factor p65 [K04735]
- IL6 (113911910): interleukin-6 [K05405]
- IL12A (113916510): interleukin-12 subunit alpha isoform X1 [K05406]
- IL12B (113929340): interleukin-12 subunit beta [K05425]
- CSF2 (113929387): granulocyte-macrophage colony-stimulating factor [K05427]
- IL10 (113933458): interleukin-10 [K05443]
- 113924854: C-X-C motif chemokine 1/2/3 [K05505]
- 113924855: C-X-C motif chemokine 1/2/3 [K05505]
- 118356741: C-X-C motif chemokine 1/2/3 [K05505]
- LAMC1 (113932092): laminin subunit gamma-1 isoform X1 [K05635]
- LAMB1 (113911882): laminin subunit beta-1 [K05636]
- LAMA1 (113913157): laminin subunit alpha-1 [K05637]
- LAMA2 (113927036): laminin subunit alpha-2 isoform X1 [K05637]
- ACTN1 (113909646): alpha-actinin-1 isoform X1 [K05699]
- ACTN4 (113935492): alpha-actinin-4 isoform X1 [K05699]
- VCL (113923343): vinculin [K05700]
- FN1 (113919318): fibronectin isoform X1 [K05717]
- PTK2 (113910123): focal adhesion kinase 1 isoform X1 [K05725; EC 2.7.10.2]
- PLCB2 (113909205): 1-phosphatidylinositol 4,5-bisphosphate phosphodiesterase beta-2 isoform X1 [K05858; EC 3.1.4.11]
- PLCB3 (113915286): 1-phosphatidylinositol 4,5-bisphosphate phosphodiesterase beta-3 [K05858; EC 3.1.4.11]
- PLCB1 (113937245): 1-phosphatidylinositol 4,5-bisphosphate phosphodiesterase beta-1 isoform X1 [K05858; EC 3.1.4.11]
- PLCB4 (113937989): 1-phosphatidylinositol 4,5-bisphosphate phosphodiesterase beta-4 isoform X1 [K05858; EC 3.1.4.11]
- COL1A1 (113907859): LOW QUALITY PROTEIN: collagen alpha-1(I) chain [K06236]
- COL1A2 (113910930): collagen alpha-2(I) chain [K06236]
- COL4A4 (113919931): collagen alpha-4(IV) chain isoform X1 [K06237]
- COL4A3 (113919967): collagen alpha-3(IV) chain isoform X1 [K06237]
- COL4A1 (113920081): LOW QUALITY PROTEIN: collagen alpha-1(IV) chain [K06237]
- COL4A2 (113920510): collagen alpha-2(IV) chain isoform X1 [K06237]
- COL4A6 (113931429): collagen alpha-6(IV) chain isoform X1 [K06237]
- COL4A5 (113931430): collagen alpha-5(IV) chain isoform X1 [K06237]
- LAMA3 (113912921): laminin subunit alpha-3 isoform X1 [K06240]
- LAMA5 (113938536): laminin subunit alpha-5 [K06240]
- LAMA4 (113926702): laminin subunit alpha-4 isoform X1 [K06241]
- LAMB2 (113916549): laminin subunit beta-2 isoform X1 [K06243]
- LAMB3 (113932254): laminin subunit beta-3 [K06244]
- LAMB4 (113911883): laminin subunit beta-4 [K06245]
- LAMC2 (113931997): laminin subunit gamma-2 [K06246]
- LAMC3 (113935130): LOW QUALITY PROTEIN: laminin subunit gamma-3 [K06247]
- 113932426: T-cell surface glycoprotein CD1 [K06448]
- 113932672: T-cell surface glycoprotein CD1 [K06448]
- CD1D (113932675): antigen-presenting glycoprotein CD1d [K06448]
- 113933300: T-cell surface glycoprotein CD1 [K06448]
- 113933301: T-cell surface glycoprotein CD1 [K06448]
- 113933555: T-cell surface glycoprotein CD1 [K06448]
- ITGAM (113933244): integrin alpha-M isoform X1 [K06461]
- ITGB2 (113918669): integrin beta-2 isoform X1 [K06464]
- RAB5A (113916627): Ras-related protein Rab-5A [K07887]
- RAB5B (113921499): Ras-related protein Rab-5B [K07888]
- RAB5C (113908252): Ras-related protein Rab-5C [K07889]
- RAB7A (113918045): ras-related protein Rab-7a [K07897; EC 3.6.5.2]
- 113924834: Ras-related protein Rab-7A [K07897; EC 3.6.5.2]
- RAB7B (113933299): ras-related protein Rab-7b [K07898]
- ADCY1 (113911474): adenylate cyclase type 1 [K08041; EC 4.6.1.1]
- CXCL8 (113925270): interleukin-8 [K10030]
- TLR2 (113925471): toll-like receptor 2 [K10159]
- TLR4 (113934760): toll-like receptor 4 isoform X1 [K10160]
- MUC2 (113914902): mucin-2 [K10955]
- NOS2 (113907948): nitric oxide synthase, inducible isoform X1 [K13241; EC 1.14.13.39]
- 113910377: peroxiredoxin-1-like [K13279; EC 1.11.1.24]
- 113911074: peroxiredoxin-1-like [K13279; EC 1.11.1.24]
- 113912872: peroxiredoxin-1-like [K13279; EC 1.11.1.24]
- PRDX1 (113913997): peroxiredoxin-1 [K13279; EC 1.11.1.24]
- 113915991: peroxiredoxin-1-like [K13279; EC 1.11.1.24]
- 113916715: peroxiredoxin-1-like [K13279; EC 1.11.1.24]
- 113920938: peroxiredoxin-1-like [K13279; EC 1.11.1.24]
- 113924674: peroxiredoxin-1 [K13279; EC 1.11.1.24]
- 113928011: peroxiredoxin-1-like [K13279; EC 1.11.1.24]
- 113929401: peroxiredoxin-1-like [K13279; EC 1.11.1.24]
- 113934870: peroxiredoxin-1-like [K13279; EC 1.11.1.24]
- 118356037: peroxiredoxin-1 [K13279; EC 1.11.1.24]
- 118356142: peroxiredoxin-1 [K13279; EC 1.11.1.24]
- 118356454: peroxiredoxin-1-like [K13279; EC 1.11.1.24]
- 118356910: peroxiredoxin-1 [K13279; EC 1.11.1.24]
- 118357370: peroxiredoxin-1-like [K13279; EC 1.11.1.24]
- TGFB1 (113936424): transforming growth factor beta-1 proprotein isoform X1 [K13375]
- TGFB2 (113932123): transforming growth factor beta-2 proprotein isoform X1 [K13376]
- TGFB3 (113910186): transforming growth factor beta-3 proprotein isoform X1 [K13377]
- SERPINB3 (113912719): serpin B [K13963]
- SERPINB10 (113912727): serpin B [K13963]
- SERPINB13 (113913133): serpin B [K13963]
- SERPINB9 (113926610): serpin B [K13963]
- SERPINB6 (113927117): serpin B [K13963]
- PRKCB (113932280): protein kinase C beta type isoform X1 [K19662; EC 2.7.11.13]
- PRKCG (113935801): protein kinase C gamma type isoform X1 [K19663; EC 2.7.11.13]
- COL3A1 (113920173): collagen type III alpha [K19720]

This pathway is Amoebiasis - Zalophus californianus (California sea lion).
KEGG pathway zca05146
Class: Human Diseases > Infectious disease: parasitic

Entamoeba histolytica, an extracellular protozoan parasite is a human pathogen that invades the intestinal epithelium. Infection occurs on ingestion of contaminated water and food. The pathogenesis of amoebiasis begins with parasite attachment and disruption of the intestinal mucus layer, followed by apoptosis of host epithelial cells. Intestinal tissue destruction causes severe dysentery and ulcerations in amoebic colitis. Several amoebic proteins such as lectins, cysteine proteineases, and amoebapores are associated with the invasion process. The parasite can cause extraintestinal infection like amoebic liver abscess by evading immune response.
